Organism: Canis lupus familiaris

Ligands in cell-cell communication lists:
EFNA1: listed by ConnectomeDB2025; inferred from the human pair; PMID 22568954
EFNA2: listed by ConnectomeDB2025; inferred from the human pair; PMID 10366629, 22568954
EFNA3: listed by ConnectomeDB2025; inferred from the human pair; PMID 10366629, 22568954
EFNA4: listed by ConnectomeDB2025; inferred from the human pair; PMID 22568954, 8755474
EFNA5: listed by ConnectomeDB2025; inferred from the human pair; PMID 10366629, 22568954

Receptor: EPHA7